EMBL GEMs Microbispora rosea ATCC 12950: Aromatic Compounds Degradation, B Ketoadipate pathway
Organism: Microbispora rosea ATCC 12950
7 reactions and 10 genes.
The model file names no subsystems; reactions are grouped by the subsystem or pathway that their identifiers have in BiGG, VMH, KEGG or MetaCyc, so a group may be only a fragment of its pathway.

1. 4 hydroxybenzoate NADPHoxygen oxidoreductase  3 hydroxylating (4HBHYOX), EC 1.14.13.33
   4-Hydroxybenzoate + H+ + NADPH + O2 -> H2O + NADP+ + 3,4-Dihydroxybenzoate  (cytosol)
   Genes: WP_076434149.1

2. Protocatechuate 3 4 dioxygenase (PCADYOX), EC 1.13.11.3
   O2 + 3,4-Dihydroxybenzoate -> 2 H+ + Cis,cis-Butadiene-1,2,4-tricarboxylate  (cytosol)
   Genes: WP_076434147.1 and pcaH

3. MUCCY kt (MUCCY_kt), EC 5.5.1.2
   H+ + Cis,cis-Butadiene-1,2,4-tricarboxylate -> 4-Carboxymuconolactone  (cytosol)
   Genes: WP_076442597.1

4. 4CMLCL kt (4CMLCL_kt), EC 4.1.1.44
   H+ + 4-Carboxymuconolactone -> CO2 + 5-Oxo-4,5-dihydrofuran-2-acetate  (cytosol)
   Genes: WP_076434144.1

5. 3-oxoadipate enol-lactone hydrolase (OXOAEL), EC 3.1.1.24
   H2O + 5-Oxo-4,5-dihydrofuran-2-acetate -> H+ + 3-Oxoadipate  (cytosol)
   Genes: WP_076434145.1

6. 3-oxoadipate CoA-transferase (3OADPCOAT), EC 2.8.3.6
   Succinyl-CoA + 3-Oxoadipate -> 3-Oxoadipyl-CoA + Succinate  (cytosol)
   Genes: WP_076440789.1 and WP_076440791.1

7. Vanillateoxygen oxidoreductase  demethylating (VNTDM), EC 1.14.13.82
   H+ + NADH + O2 + Vanillate -> Formaldehyde + H2O + NAD+ + 3,4-Dihydroxybenzoate  (cytosol)
   Genes: WP_076440748.1 and WP_076440882.1

Genes: WP_076440789.1, WP_076440791.1, WP_076434144.1, WP_076434149.1, WP_076442597.1, WP_076434145.1, WP_076434147.1, pcaH, WP_076440748.1, WP_076440882.1